Beta-ketoadipate pathway in Pseudomonas kribbensis

Class: Aromatic compound metabolism. Proteins placed by automatic annotation (unreviewed entries).

Sub-pathway: acetyl-CoA and succinyl-CoA from 3-oxoadipate
Step 1 of 2: 3-oxoadipate CoA-transferase (EC 2.8.3.6). Genes: DLD99_07080 (A0A345RLS4), DLD99_07085 (A0A345RLS5), DLD99_11025 (A0A345RNW4), DLD99_11030 (A0A345RNW5), DLD99_14635 (A0A345RQT6), DLD99_14640 (A0A345RQT7)
  3-oxoadipate + succinyl-CoA = 3-oxoadipyl-CoA + succinate [RHEA:12048]
